UMP biosynthesis via de novo pathway in Erwinia tasmaniensis Et1/99

Class: Pyrimidine metabolism. Proteins placed by automatic annotation (unreviewed entries).

Sub-pathway: (S)-dihydroorotate from bicarbonate
Step 1 of 3: carbamoyl-phosphate synthase (glutamine-hydrolyzing) (EC 6.3.5.5); glutaminase (EC 3.5.1.2). Genes: carA (ETA_07180, B2VGP8)
  hydrogencarbonate + L-glutamine + 2 ATP + H2O = carbamoyl phosphate + L-glutamate + 2 ADP + phosphate + 2 H(+) [RHEA:18633]
  L-glutamine + H2O = L-glutamate + NH4(+) [RHEA:15889]
Step 1 of 3: carbamoyl-phosphate synthase (glutamine-hydrolyzing) (EC 6.3.5.5); carbamoyl-phosphate synthase (ammonia) (EC 6.3.4.16). Genes: carB (ETA_07190, B2VGQ3)
  hydrogencarbonate + L-glutamine + 2 ATP + H2O = carbamoyl phosphate + L-glutamate + 2 ADP + phosphate + 2 H(+) [RHEA:18633]
  hydrogencarbonate + NH4(+) + 2 ATP = carbamoyl phosphate + 2 ADP + phosphate + 2 H(+) [RHEA:18029]
Step 2 of 3: aspartate carbamoyltransferase (EC 2.1.3.2). Genes: pyrB (ETA_03630, B2VL35)
  carbamoyl phosphate + L-aspartate = N-carbamoyl-L-aspartate + phosphate + H(+) [RHEA:20013]

Sub-pathway: UMP from orotate
Step 2 of 2: orotidine-5'-phosphate decarboxylase (EC 4.1.1.23). Genes: pyrF (ETA_16210, B2VKS1)
  orotidine 5'-phosphate + H(+) = UMP + CO2 [RHEA:11596]
